Molybdopterin biosynthesis in Deinococcus koreensis

Class: Cofactor biosynthesis. Proteins placed by automatic annotation (unreviewed entries).

Member: molybdopterin molybdotransferase (EC 2.10.1.1). Genes: CVO96_01850 (A0A2K3UUR0)
  adenylyl-molybdopterin + molybdate = Mo-molybdopterin + AMP + H(+) [RHEA:35047]
Member: GTP 3',8-cyclase (EC 4.1.99.22). Genes: moaA (CVO96_03020, A0A2K3UVA5)
  GTP + AH2 + S-adenosyl-L-methionine = (8S)-3',8-cyclo-7,8-dihydroguanosine 5'-triphosphate + 5'-deoxyadenosine + L-methionine + A + H(+) [RHEA:49576]
Member: cyclic pyranopterin monophosphate synthase (EC 4.6.1.17). Genes: moaC (CVO96_09680, A0A2K3UYJ0)
  (8S)-3',8-cyclo-7,8-dihydroguanosine 5'-triphosphate = cyclic pyranopterin phosphate + diphosphate [RHEA:49580]
